Inorganic Ion Transport and Metabolism in Nocardia vermiculata NBRC 100427
Subsystem of EMBL GEMs Nocardia vermiculata NBRC 100427, a genome-scale metabolic model of Nocardia vermiculata NBRC 100427. It holds 36 reactions and 19 genes.
The model file names no subsystems; reactions are grouped by the subsystem or pathway that their identifiers have in BiGG, VMH, KEGG or MetaCyc, so a group may be only a fragment of its pathway.

1. Arsenate reductase, EC 1.20.4.1
   Arsenate + 2 Reduced glutathione → Arsenite + Oxidized glutathione + H2O  (cytosol)
   Genes: WP_067871321.1

2. Chloride transport out via proton antiport (2:1) (periplasm)
   H+ [cytosol] + 2 Chloride [periplasm] → 2 Chloride [cytosol] + H+ [periplasm]
   Genes: WP_084474157.1

3. Cobalt (Co+2) ABC transporter (periplasm)
   ATP [cytosol] + Co2+ [cytosol] + H2O [cytosol] → ADP [cytosol] + H+ [cytosol] + Phosphate [cytosol] + Co2+ [periplasm]
   Genes: WP_067879293.1 or WP_084473979.1

4. Cobalt (Co+2) transport out via proton antiport (periplasm)
   Co2+ [cytosol] + H+ [periplasm] → H+ [cytosol] + Co2+ [periplasm]
   Genes: WP_067878698.1

5. Glycosyl transferase
   Enterochelin + UDPglucose → H+ + UDP + Enterobactin monoglycosylated  (cytosol)
   Genes: WP_067871207.1 or WP_067876068.1

6. Glycosyl transferase
   UDPglucose + Enterobactin monoglycosylated → H+ + UDP + Salmochelin-S4  (cytosol)
   Genes: WP_067871207.1 or WP_067876068.1

7. FMNH2-dependent monooxygenase, EC 1.14.14.5
   Reduced FMN + Isethionic acid + O2 → FMN + Glycolaldehyde + H+ + H2O + Sulfite  (cytosol)
   Genes: WP_067870655.1

8. FMNH2-dependent monooxygenase (methanesulfonate), EC 1.14.14.5
   Reduced FMN + Methanesulfonate + O2 → Formaldehyde + FMN + H+ + H2O + Sulfite  (cytosol)
   Genes: WP_067870655.1

9. FMNH2-dependent monooxygenase (ethanesulfonate)
   Ethanesulfonate + Reduced FMN + O2 → Acetaldehyde + FMN + H+ + H2O + Sulfite  (cytosol)
   Genes: WP_067870655.1

10. FMNH2-dependent monooxygenase (butanesulfonate), EC 1.14.14.5
   Butanesulfonate + Reduced FMN + O2 → Butanal + FMN + H+ + H2O + Sulfite  (cytosol)
   Genes: WP_067870655.1

11. FMNH2-dependent monooxygenase (sulfoacetate)
   Reduced FMN + O2 + Sulfoacetate → FMN + Glyoxylate + H+ + H2O + Sulfite  (cytosol)
   Genes: WP_067870655.1

12. Iron (II) transport via ABC system (periplasm)
   ATP [cytosol] + H2O [cytosol] + Fe2+ [periplasm] → ADP [cytosol] + Fe2+ [cytosol] + H+ [cytosol] + Phosphate [cytosol]
   Genes: WP_067868649.1 or WP_067875370.1

13. Iron (II) transport in via proton symport (periplasm)
   Fe2+ [periplasm] + H+ [periplasm] → Fe2+ [cytosol] + H+ [cytosol]
   Genes: WP_067872748.1

14. Enterochelin transport (secretion periplasm)
   Enterochelin [periplasm] + H+ [periplasm] → H+ [cytosol] + Enterochelin [extracellular space]

15. Ferroxidase, EC 1.16.3.1
   4 Fe2+ + 4 H+ + O2 → 4 Fe3+ + 2 H2O  (periplasm)
   Genes: WP_067875517.1

16. Mercury (Hg+2) ABC transporter (periplasm)
   ATP [cytosol] + H2O [cytosol] + Hg2+ [cytosol] → ADP [cytosol] + H+ [cytosol] + Phosphate [cytosol] + Hg2+ [periplasm]
   Genes: WP_067879293.1

17. Magnesium (Mg+2) ABC transporter (ubtake, periplasm), EC 3.6.3.2
   ATP [cytosol] + H2O [cytosol] + Magnesium [periplasm] → ADP [cytosol] + H+ [cytosol] + Magnesium [cytosol] + Phosphate [cytosol]
   Genes: WP_067869193.1

18. Manganese (Mn+2) transport out via proton antiport (periplasm)
   Mn2+ [cytosol] + H+ [periplasm] → H+ [cytosol] + Mn2+ [periplasm]
   Genes: WP_067878698.1

19. Sodium proton antiporter (H:NA is 2) (periplasm)
   Sodium [cytosol] + 2 H+ [periplasm] → 2 H+ [cytosol] + Sodium [periplasm]
   Genes: WP_067870782.1

20. Sodium transport out via proton antiport (cytoplasm to periplasm)
   Sodium [cytosol] + H+ [periplasm] → H+ [cytosol] + Sodium [periplasm]
   Genes: WP_067871078.1 or WP_084475284.1

21. Ammonia reversible transport (periplasm)
   Ammonium [periplasm] ⇌ Ammonium [cytosol]
   Genes: none (spontaneous)

22. Nickle (Ni+2) ABC transporter (periplasm), EC 3.6.3.24
   ATP [cytosol] + H2O [cytosol] + Nickel [cytosol] → ADP [cytosol] + H+ [cytosol] + Phosphate [cytosol] + Nickel [periplasm]
   Genes: WP_067879293.1

23. Nickle (Ni+2) transport out via proton antiport (periplasm)
   Nickel [cytosol] + H+ [periplasm] → H+ [cytosol] + Nickel [periplasm]
   Genes: WP_067878698.1

24. O2 transport via diffusion (periplasm)
   O2 [periplasm] ⇌ O2 [cytosol]
   Genes: none (spontaneous)

25. Phosphate reversible transport via symport (periplasm)
   H+ [periplasm] + Phosphate [periplasm] ⇌ H+ [cytosol] + Phosphate [cytosol]
   Genes: WP_067882269.1

26. Salmochelin S4 transport secretion periplasm
   H+ [periplasm] + Salmochelin-S4 [periplasm] → H+ [cytosol] + Salmochelin-S4 [extracellular space]

27. Cadmium (Cd+2) ABC transporter (periplasm), EC 3.6.3.46
   ATP [cytosol] + Cadmium [cytosol] + H2O [cytosol] → ADP [cytosol] + H+ [cytosol] + Phosphate [cytosol] + Cadmium [periplasm]
   Genes: WP_067879293.1

28. Cadmium (+2) transport in via permease (no H+)
   Cadmium [periplasm] → Cadmium [cytosol]

29. Cadmium (Cd+2) transport out via proton antiport (periplasm)
   Cadmium [cytosol] + H+ [periplasm] → H+ [cytosol] + Cadmium [periplasm]
   Genes: WP_067878698.1

30. Copper (Cu+2) ABC transporter (periplasm), EC 3.6.3.4
   ATP [cytosol] + Cu2+ [cytosol] + H2O [cytosol] → ADP [cytosol] + H+ [cytosol] + Phosphate [cytosol] + Cu2+ [periplasm]
   Genes: WP_067879293.1

31. Copper transport in via permease (no H+)
   Cu2+ [periplasm] → Cu2+ [cytosol]

32. Potassium transport in via proton symport (periplasm)
   H+ [periplasm] + Potassium [periplasm] → H+ [cytosol] + Potassium [cytosol]
   Genes: WP_067874958.1 or WP_084475103.1

33. Potassium transport out via proton antiport (periplasm)
   Potassium [cytosol] + H+ [periplasm] → H+ [cytosol] + Potassium [periplasm]
   Genes: WP_067871078.1 or WP_084475284.1

34. Zinc (Zn+2) ABC transporter, efflux (periplasm), EC 3.6.3.5
   ATP [cytosol] + H2O [cytosol] + Zinc [cytosol] → ADP [cytosol] + H+ [cytosol] + Phosphate [cytosol] + Zinc [periplasm]
   Genes: WP_067879293.1

35. Zinc transport in via permease (no H+)
   Zinc [periplasm] → Zinc [cytosol]

36. Zinc (Zn+2) transport out via proton antiport (periplasm)
   Zinc [cytosol] + H+ [periplasm] → H+ [cytosol] + Zinc [periplasm]
   Genes: WP_067878698.1

Genes: WP_067871321.1, WP_067879293.1, WP_067878698.1, WP_084474157.1, WP_084473979.1, WP_067871207.1, WP_067876068.1, WP_067870655.1, WP_067868649.1, WP_067875370.1, WP_067872748.1, WP_067875517.1, WP_067874958.1, WP_084475103.1, WP_067871078.1, WP_084475284.1, WP_067869193.1, WP_067870782.1, WP_067882269.1